One subsystem of EMBL GEMs Bacillus eiseniae FJAT 2352, a genome-scale metabolic model of Bacillus eiseniae FJAT 2352: 4 reactions and 4 genes.
The model file names no subsystems; reactions are grouped by the subsystem or pathway that their identifiers have in BiGG, VMH, KEGG or MetaCyc, so a group may be only a fragment of its pathway.

1. Benzoylsuccinyl-CoA thiolase
   CoA + 4 H+ + O-Succinylbenzoyl-CoA <=> Succinyl-CoA + Benzoyl-CoA  (cytosol)
   Genes: WP_066197951.1 and WP_083957450.1

2. Benzyl alcohol dehydrogenase, EC 1.1.1.90
   NAD+ + Benzyl alcohol <=> H+ + NADH + Benzaldehyde  (cytosol)
   Genes: WP_066193960.1

3. Benzaldehyde dehydrogenase, EC 1.2.1.29
   H2O + NAD+ + Benzaldehyde => 2 H+ + NADH + Benzoate  (cytosol)
   Genes: WP_066190255.1

4. VNDH 2, EC 1.2.1.64
   H2O + NAD+ + 4-Hydroxybenzaldehyde => 4-Hydroxybenzoate + 2 H+ + NADH  (cytosol)
   Genes: WP_066190255.1

Subsystem: Aromatic Compound degradation